Organism: Boudabousia marimammalium. Proteins placed by automatic annotation (unreviewed entries).

Sub-pathway: L-seryl-tRNA(Sec) from L-serine and tRNA(Sec)
Step 1 of 1: serine--tRNA ligase (EC 6.1.1.11). Genes: serS (BM477_07075, A0A1Q5PKG5)
  tRNA(Ser) + L-serine + ATP = L-seryl-tRNA(Ser) + AMP + diphosphate + H(+) [RHEA:12292]
  tRNA(Sec) + L-serine + ATP = L-seryl-tRNA(Sec) + AMP + diphosphate + H(+) [RHEA:42580]

Pathway: selenocysteinyl-tRNA(Sec) biosynthesis (aminoacyl-trna biosynthesis) in Boudabousia marimammalium.
